Tetrahydrofolate interconversion in Denitrobaculum tricleocarpae

Class: One-carbon metabolism. Proteins placed by automatic annotation (unreviewed entries).

Member: glycine hydroxymethyltransferase (EC 2.1.2.1); D-alanine 2-hydroxymethyltransferase (EC 2.1.2.7). Genes: glyA (FKG95_22965, A0A545TF31), glyA (FKG95_09945, A0A545TTE9)
  (6R)-5,10-methylene-5,6,7,8-tetrahydrofolate + glycine + H2O = (6S)-5,6,7,8-tetrahydrofolate + L-serine [RHEA:15481]
  (6R)-5,10-methylene-5,6,7,8-tetrahydrofolate + D-alanine + H2O = 2-methylserine + (6S)-5,6,7,8-tetrahydrofolate [RHEA:10064]
Member: methylenetetrahydrofolate reductase (NADH) (EC 1.5.1.54); methylenetetrahydrofolate reductase [NAD(P)H] (EC 1.5.1.20). Genes: metF (FKG95_06595, A0A545TXK5)
  (6S)-5-methyl-5,6,7,8-tetrahydrofolate + NAD(+) = (6R)-5,10-methylene-5,6,7,8-tetrahydrofolate + NADH + H(+) [RHEA:19821]
Member: formate--tetrahydrofolate ligase (EC 6.3.4.3). Genes: fhs (FKG95_08540, A0A545TYF6)
  (6S)-5,6,7,8-tetrahydrofolate + formate + ATP = (6R)-10-formyltetrahydrofolate + ADP + phosphate [RHEA:20221]
Member: methylenetetrahydrofolate dehydrogenase (NADP(+)) (EC 1.5.1.5); methenyltetrahydrofolate cyclohydrolase (EC 3.5.4.9). Genes: folD (FKG95_13230, A0A545TR28), folD (FKG95_05885, A0A545TX22)
  (6R)-5,10-methylene-5,6,7,8-tetrahydrofolate + NADP(+) = (6R)-5,10-methenyltetrahydrofolate + NADPH [RHEA:22812]
  (6R)-5,10-methenyltetrahydrofolate + H2O = (6R)-10-formyltetrahydrofolate + H(+) [RHEA:23700]
Other members. Genes: FKG95_19310 (A0A545TKH4)
